One subsystem of 2025884.3 (emmamglass/ProbioticsAndWomensHealth), a genome-scale metabolic model of Aggregatibacter kilianii: 4 reactions and 10 genes.
The model file names no subsystems; reactions are grouped by the subsystem or pathway that their identifiers have in BiGG, VMH, KEGG or MetaCyc, so a group may be only a fragment of its pathway.
Gene identifiers with a prefix, such as aap:NT05HA_1198, appear to be sequence matches in KEGG and can belong to other species.

1. Myo-Inositol-1(Or 4)-Monophosphatase, EC 3.1.3.25
   Inositol 3-phosphate + H2O => Phosphate + L-Inositol  (cytosol)
   Genes: aap:NT05HA_1198 or aap:NT05HA_1316

2. myo-Inositol:NAD+ 2-oxidoreductase, EC 1.1.1.18
   NAD + L-Inositol <=> 2-Inosose + NADH + H+  (cytosol)
   Genes: eav:EH197_09605 or cpe:CPE0090 or aaz:ADJ80_10490

3. Hexokinase, EC 2.7.1.1, 2.7.1.2
   ATP + D-Glucose <=> ADP + H+ + D-glucose-6-phosphate  (cytosol)
   Genes: rim:ROI_25600 or hee:hmeg3_19115 or phs:C2L64_03465 or toc:Toce_1809

4. Dtdp-Glucose 4,6-Dehydratase, EC 4.2.1.46
   dTDPglucose => dTDP-4-oxo-6-deoxy-D-glucose + H2O  (cytosol)
   Genes: aap:NT05HA_0642

Genes: aap:NT05HA_1198, aap:NT05HA_1316, eav:EH197_09605, cpe:CPE0090, aaz:ADJ80_10490, rim:ROI_25600, hee:hmeg3_19115, phs:C2L64_03465, toc:Toce_1809, aap:NT05HA_0642

Subsystem: Streptomycin biosynthesis